Transport, Outer Membrane in Rhodopseudomonas palustris BAL398
Subsystem of EMBL GEMs Rhodopseudomonas palustris BAL398, a genome-scale metabolic model of Rhodopseudomonas palustris BAL398. It holds 22 reactions and 6 genes.
The model file names no subsystems; reactions are grouped by the subsystem or pathway that their identifiers have in BiGG, VMH, KEGG or MetaCyc, so a group may be only a fragment of its pathway.

reaction | equation | compartment | EC | gene rule | PMID
4HBZtex: 4-Hydroxybenzoate transport (extracellular) | 4-Hydroxybenzoate [extracellular space] <=> 4-Hydroxybenzoate [periplasm] | several | - | WP_044414747.1 | -
ADNtex: Adenosine transport via diffusion (extracellular to periplasm) | Adenosine [extracellular space] <=> Adenosine [periplasm] | several | - | - | -
ASO4tex: Arsenate transporter (extracellular to periplasm) | Arsenate [extracellular space] <=> Arsenate [periplasm] | several | - | WP_044414747.1 | -
BTOHtex: Butanol transport via diffusion (extracellular to periplasm) | Butanol [extracellular space] <=> Butanol [periplasm] | several | - | WP_044414747.1 | -
BZtex: Benzoate transport via diffusion (extracellular to periplasm) | Benzoate [extracellular space] <=> Benzoate [periplasm] | several | - | WP_044414747.1 | -
CONFRLtex: Conyferyl alcohol transport via diffusion  extracellular to periplasm | Coniferol [extracellular space] <=> Coniferol [periplasm] | several | - | - | -
CRO4tex: Cromate transport via diffusion (extracellular to periplasm) | Chromate [extracellular space] <=> Chromate [periplasm] | several | - | WP_044414747.1 | -
DADNtex: Deoxyadenosine transport via diffusion (extracellular to periplasm) | Deoxyadenosine [extracellular space] <=> Deoxyadenosine [periplasm] | several | - | - | -
DCYTtex: Deoxycytidine transport via diffusion (extracellular to periplasm) | Deoxycytidine [extracellular space] <=> Deoxycytidine [periplasm] | several | - | - | -
FEENTERtonex: Fe-enterobactin transport via ton system (extracellular) | Fe-enterobactin [extracellular space] + H+ [periplasm] => H+ [cytosol] + Fe-enterobactin [periplasm] | several | - | - | -
GUAtex: Guanine transport via diffusion (extracellular to periplasm) | Guanine [extracellular space] <=> Guanine [periplasm] | several | - | WP_044414747.1 | -
HPAtex: 4-hydroxyphenylacetate transport via diffusion (extracellular to periplasm) | 4-Hydroxyphenylacetate [extracellular space] <=> 4-Hydroxyphenylacetate [periplasm] | several | - | WP_080901174.1 | -
IBTtex: Isobutyrate transport via diffusion (extracellular to periplasm) | Isobutyrate [extracellular space] <=> Isobutyrate [periplasm] | several | - | WP_044414747.1 | -
INStex: Inosine transport via diffusion (extracellular to periplasm) | Inosine [extracellular space] <=> Inosine [periplasm] | several | - | - | -
LCYSTtex: L-cysteate transport via ABC system  (extracellular to periplasm) | L-Cysteate [extracellular space] <=> L-Cysteate [periplasm] | several | - | WP_044414747.1 | -
OXFOtex: Oxalate:Formate antiporter (extracellular to periplasm) | Oxalate [extracellular space] <=> Oxalate [periplasm] | several | - | WP_044414747.1 | -
VANLNtex: Vanillin transport via diffusion  extracellular to periplasm | Vanillin [extracellular space] <=> Vanillin [periplasm] | several | - | - | -
VANLTtex: Vanillate transport via diffusion  extracellular to periplasm | Vanillate [extracellular space] <=> Vanillate [periplasm] | several | - | - | -
NOVBCNtex: Novobiocin transport via diffusion (extracellular to periplasm) | Novobiocin [extracellular space] <=> Novobiocin [periplasm] | several | - | none (spontaneous) | -
NOVBCNtpp: Novobiocin transport via TolC system | H+ [periplasm] + Novobiocin [periplasm] => H+ [cytosol] + Novobiocin [extracellular space] | several | - | (WP_044408834.1 and WP_044410324.1 and WP_044414867.1) or (WP_044410324.1 and WP_044414867.1 and WP_044419052.1) | -
RFAMPtex: Rifampin transport via diffusion (extracellular to periplasm) | Rifampin [extracellular space] <=> Rifampin [periplasm] | several | - | none (spontaneous) | -
RFAMPtpp: Rifampin transport via TolC system | H+ [periplasm] + Rifampin [periplasm] => H+ [cytosol] + Rifampin [extracellular space] | several | - | (WP_044408834.1 and WP_044410324.1 and WP_044414867.1) or (WP_044410324.1 and WP_044414867.1 and WP_044419052.1) | -